Pathway: Teichoic acid biosynthesis - Stygiolobus caldivivus
KEGG pathway csty00552
Organism: Stygiolobus caldivivus (Prokaryotes > Archaea > Thermoproteota > Stygiolobus)
The steps and any description are KEGG's general ones. This genome's genes are matched to them by orthology.
Class: Metabolism > Glycan biosynthesis and metabolism

Reactions:
  di-trans,poly-cis-Undecaprenyl diphosphate => di-trans,poly-cis-Undecaprenyl phosphate. di-trans,poly-cis-Undecaprenyl diphosphate + H2O <=> di-trans,poly-cis-Undecaprenyl phosphate + Orthophosphate (R05627, EC 3.6.1.27). Catalysed by undecaprenyl-diphosphatase: KN1_08590.
